Taurine biosynthesis in Seriola lalandi dorsalis

Class: Organosulfur biosynthesis. Proteins placed by automatic annotation (unreviewed entries).

Sub-pathway: hypotaurine from L-cysteine
Step 1 of 2: cysteine dioxygenase (EC 1.13.11.20). Genes: ENSSLDG00000009729.1 (A0A3B4X7Z8)
  L-cysteine + O2 = 3-sulfino-L-alanine + H(+) [RHEA:20441]
